# Protein biosynthesis > aminoacyl-tRNA synthetase activities > arginine-tRNA ligase

Organism: Aquilegia oxysepala
Source: MapMan bin assignment (PLAZA 5.0)

Genes assigned to this bin (4):
Aqoxy2G01698, Aqoxy2G02463, Aqoxy2G03718, Aqoxy5G02239

Identifier: 17.2.2
Parent bin: Protein biosynthesis > aminoacyl-tRNA synthetase activities
